ecModel_batch_curated (Yeast-Species-GEMs, ec_Lachancea_thermotolerans_GEM): Biosynthesis of unsaturated fatty acids
Organism: Lachancea thermotolerans
90 reactions and 10 genes.

- 3-oxooctadecanoyl-CoA + CoA → acetyl-CoA + palmitoyl-CoA in the peroxisome. acetyl-CoA C-acyltransferase (palmitoyl-CoA) (EC 2.3.1.16), encoded by POT1 [C5DH19_LACTC].
- oxygen + palmitoyl-CoA → hexadec-2-enoyl-CoA + hydrogen peroxide in the peroxisome. acyl-CoA oxidase (hexadecanoyl-CoA) (EC 1.3.3.6), encoded by POX1 [C5DLM7_LACTC].
- H2O + palmitoyl-CoA → CoA + H+ + palmitate in the peroxisome. peroxisomal acyl-CoA thioesterase (EC 3.1.2.2), encoded by TES1 [C5DCA5_LACTC].
- 3-oxohexacosanoyl-CoA + CoA → acetyl-CoA + tetracosanoyl-CoA in the peroxisome. acetyl-CoA C-acyltransferase (tetracosanoyl-CoA) (EC 2.3.1.16), encoded by POT1 [C5DH19_LACTC].
- oxygen + tetracosanoyl-CoA → hydrogen peroxide + trans-tetracos-2-enoyl-CoA in the peroxisome. acyl-CoA oxidase (tetracosanoyl-CoA) (EC 1.3.3.6), encoded by POX1 [C5DLM7_LACTC].
- 3-oxopalmitoyl-CoA + CoA → acetyl-CoA + myristoyl-CoA in the peroxisome. acetyl-CoA C-acyltransferase (myristoyl-CoA) (EC 2.3.1.16), encoded by POT1 [C5DH19_LACTC].
- myristoyl-CoA + oxygen → hydrogen peroxide + trans-tetradec-2-enoyl-CoA in the peroxisome. acyl-CoA oxidase (tetradecanoyl-CoA) (EC 1.3.3.6), encoded by POX1 [C5DLM7_LACTC].
- H2O + myristoyl-CoA → CoA + H+ + myristate in the peroxisome. peroxisomal acyl-CoA thioesterase (EC 3.1.2.2), encoded by TES1 [C5DCA5_LACTC].
- 3-oxotetradecanoyl-CoA + CoA → acetyl-CoA + lauroyl-CoA in the peroxisome. acetyl-CoA C-acyltransferase (lauroyl-CoA) (EC 2.3.1.16), encoded by POT1 [C5DH19_LACTC].
- lauroyl-CoA + oxygen → hydrogen peroxide + trans-dodec-2-enoyl-CoA in the peroxisome. acyl-CoA oxidase (dodecanoyl-CoA) (EC 1.3.3.6), encoded by POX1 [C5DLM7_LACTC].
- H2O + lauroyl-CoA → CoA + H+ + laurate in the peroxisome. peroxisomal acyl-CoA thioesterase (EC 3.1.2.2), encoded by TES1 [C5DCA5_LACTC].
- 3-oxodecanoyl-CoA + CoA → acetyl-CoA + octanoyl-CoA in the peroxisome. acetyl-CoA C-acyltransferase (octanoyl-CoA) (EC 2.3.1.16), encoded by POT1 [C5DH19_LACTC].
- H2O + octanoyl-CoA → CoA + H+ + octanoate in the peroxisome. peroxisomal acyl-CoA thioesterase (EC 3.1.2.2), encoded by TES1 [C5DCA5_LACTC].
- octanoyl-CoA + oxygen → hydrogen peroxide + trans-oct-2-enoyl-CoA in the peroxisome. acyl-CoA oxidase (octanoyl-CoA) (EC 1.3.3.6), encoded by POX1 [C5DLM7_LACTC].
- 3-oxolauroyl-CoA + CoA → acetyl-CoA + decanoyl-CoA in the peroxisome. acetyl-CoA C-acyltransferase (decanoyl-CoA) (EC 2.3.1.16), encoded by POT1 [C5DH19_LACTC].
- decanoyl-CoA + oxygen → hydrogen peroxide + trans-dec-2-enoyl-CoA in the peroxisome. acyl-CoA oxidase (decanoyl-CoA) (EC 1.3.3.6), encoded by POX1 [C5DLM7_LACTC].
- decanoyl-CoA + H2O → CoA + decanoate + H+ in the peroxisome. peroxisomal acyl-CoA thioesterase (EC 3.1.2.2), encoded by TES1 [C5DCA5_LACTC].
- hexacosanoyl-CoA + oxygen → hydrogen peroxide + trans-hexacos-2-enoyl-CoA in the peroxisome. acyl-CoA oxidase (hexacosanoyl-CoA) (EC 1.3.3.6), encoded by POX1 [C5DLM7_LACTC].
- H+ + NADPH + acetoacetyl-ACP → NADP(+) + 3-hydroxybutanoyl-ACP in the mitochondrion. 3-oxoacyl-ACP reductase (3-hydroxybutanoyl-ACP) (EC 1.1.1.100), encoded by OAR1 [C5DGU8_LACTC].
- H+ + NADPH + 3-oxo-hexanoyl-ACP → NADP(+) + 3-hydroxyhexanoyl-ACP in the mitochondrion. 3-oxoacyl-ACP reductase (3-hydroxyhexanoyl-ACP) (EC 1.1.1.100), encoded by OAR1 [C5DGU8_LACTC].
- H+ + NADPH + 3-oxo-octanoyl-ACP → NADP(+) + 3-hydroxyoctanoyl-ACP in the mitochondrion. 3-oxoacyl-ACP reductase (3-hydroxyoctanoyl-ACP) (EC 1.1.1.100), encoded by OAR1 [C5DGU8_LACTC].
- H2O + palmitoleoyl-CoA(4-) → CoA + H+ + palmitoleate in the peroxisome. peroxisomal acyl-CoA thioesterase (16:1) (EC 3.1.2.2), encoded by TES1 [C5DCA5_LACTC].
- H2O + oleoyl-CoA → CoA + H+ + oleate in the peroxisome. peroxisomal acyl-CoA thioesterase (18:1) (EC 3.1.2.2), encoded by TES1 [C5DCA5_LACTC].
- oxygen + palmitoleoyl-CoA(4-) → hydrogen peroxide + trans-2,cis-9-hexadecadienoyl-CoA in the peroxisome. acyl-CoA oxidase (palmitoleoyl-CoA) (EC 1.3.3.6), encoded by POX1 [C5DLM7_LACTC].
- oleoyl-CoA + oxygen → hydrogen peroxide + trans-2,cis-9-octadecadienoyl-CoA in the peroxisome. acyl-CoA oxidase (oleoyl-CoA) (EC 1.3.3.6), encoded by POX1 [C5DLM7_LACTC].
- CoA + acetoacetyl-CoA → 2 acetyl-CoA in the peroxisome. acetyl-CoA C-acyltransferase (acetyl-CoA) (EC 2.3.1.16), encoded by POT1 [C5DH19_LACTC].
- CoA + 3-oxohexanoyl-CoA → acetyl-CoA + butanoyl-CoA in the peroxisome. acetyl-CoA C-acyltransferase (butanoyl-CoA) (EC 2.3.1.16), encoded by POT1 [C5DH19_LACTC].
- H2O + butanoyl-CoA → CoA + H+ + butyrate in the peroxisome. peroxisomal acyl-CoA thioesterase (4:0) (EC 3.1.2.2), encoded by TES1 [C5DCA5_LACTC].
- oxygen + butanoyl-CoA → hydrogen peroxide + but-2-enoyl-CoA in the peroxisome. acyl-CoA oxidase (butanoyl-CoA) (EC 1.3.3.6), encoded by POX1 [C5DLM7_LACTC].
- CoA + 3-oxooctanoyl-CoA → acetyl-CoA + hexanoyl-CoA in the peroxisome. acetyl-CoA C-acyltransferase (hexanoyl-CoA) (EC 2.3.1.16), encoded by POT1 [C5DH19_LACTC].
- H2O + hexanoyl-CoA → CoA + H+ + hexanoate in the peroxisome. peroxisomal acyl-CoA thioesterase (6:0) (EC 3.1.2.2), encoded by TES1 [C5DCA5_LACTC].
- oxygen + hexanoyl-CoA → hydrogen peroxide + trans-hex-2-enoyl-CoA in the peroxisome. acyl-CoA oxidase (hexanoyl-CoA) (EC 1.3.3.6), encoded by POX1 [C5DLM7_LACTC].
- CoA + 3-oxoicosanoyl-CoA → acetyl-CoA + stearoyl-CoA in the peroxisome. acetyl-CoA C-acyltransferase (stearoyl-CoA) (EC 2.3.1.16), encoded by POT1 [C5DH19_LACTC].
- oxygen + stearoyl-CoA → hydrogen peroxide + trans-octadec-2-enoyl-CoA in the peroxisome. acyl-CoA oxidase (octadecanoyl-CoA) (EC 1.3.3.6), encoded by POX1 [C5DLM7_LACTC].
- H2O + stearoyl-CoA → CoA + H+ + stearate in the peroxisome. peroxisomal acyl-CoA thioesterase (EC 3.1.2.2), encoded by TES1 [C5DCA5_LACTC].
- CoA + 3-oxodocosanoyl-CoA → acetyl-CoA + icosanoyl-CoA in the peroxisome. acetyl-CoA C-acyltransferase (icosanoyl-CoA) (EC 2.3.1.16), encoded by POT1 [C5DH19_LACTC].
- oxygen + icosanoyl-CoA → hydrogen peroxide + trans-icos-2-enoyl-CoA in the peroxisome. acyl-CoA oxidase (icosanoyl-CoA) (EC 1.3.3.6), encoded by POX1 [C5DLM7_LACTC].
- CoA + 3-oxotetracosanoyl-CoA → acetyl-CoA + docosanoyl-CoA in the peroxisome. acetyl-CoA C-acyltransferase (docosanoyl-CoA) (EC 2.3.1.16), encoded by POT1 [C5DH19_LACTC].
- oxygen + docosanoyl-CoA → hydrogen peroxide + trans-docos-2-enoyl-CoA in the peroxisome. acyl-CoA oxidase (docosanoyl-CoA) (EC 1.3.3.6), encoded by POX1 [C5DLM7_LACTC].
- CoA + 3-oxo-cis-hexadec-9-enoyl-CoA → acetyl-CoA + cis-tetradec-7-enoyl-CoA in the peroxisome. acetyl-CoA C-acyltransferase (cis-tetradec-7-enoyl-CoA) (EC 2.3.1.16), encoded by POT1 [C5DH19_LACTC].
- oxygen + cis-tetradec-7-enoyl-CoA → hydrogen peroxide + trans-2,cis-7-tetradecadienoyl-CoA in the peroxisome. acyl-CoA oxidase (cis-tetradec-7-enoyl-CoA) (EC 1.3.3.6), encoded by POX1 [C5DLM7_LACTC].
- CoA + 3-oxo-cis-tetradec-7-enoyl-CoA → acetyl-CoA + cis-dodec-5-enoyl-CoA in the peroxisome. acetyl-CoA C-acyltransferase (cis-dodec-5-enoyl-CoA) (EC 2.3.1.16), encoded by POT1 [C5DH19_LACTC].
- oxygen + cis-dodec-5-enoyl-CoA → hydrogen peroxide + trans-2,cis-5-dodecadienoyl-CoA in the peroxisome. acyl-CoA oxidase (cis-dodec-5-enoyl-CoA) (EC 1.3.3.6), encoded by POX1 [C5DLM7_LACTC].
- CoA + 3-oxo-cis-dodec-5-enoyl-CoA → acetyl-CoA + cis-dec-3-enoyl-CoA in the peroxisome. acetyl-CoA C-acyltransferase (cis-dec-3-enoyl-CoA) (EC 2.3.1.16), encoded by POT1 [C5DH19_LACTC].
- CoA + 3-oxo-cis-octadec-9-enoyl-CoA → acetyl-CoA + cis-hexadec-7-enoyl-CoA in the peroxisome. acetyl-CoA C-acyltransferase (cis-hexadec-7-enoyl-CoA) (EC 2.3.1.16), encoded by POT1 [C5DH19_LACTC].
- oxygen + cis-hexadec-7-enoyl-CoA → hydrogen peroxide + trans-2,cis-7-hexadecadienoyl-CoA in the peroxisome. acyl-CoA oxidase (cis-hexadec-7-enoyl-CoA) (EC 1.3.3.6), encoded by POX1 [C5DLM7_LACTC].
- CoA + 3-oxo-cis-hexadec-7-enoyl-CoA → acetyl-CoA + cis-tetradec-5-enoyl-CoA in the peroxisome. acetyl-CoA C-acyltransferase (cis-tetradec-5-enoyl-CoA) (EC 2.3.1.16), encoded by POT1 [C5DH19_LACTC].
- oxygen + cis-tetradec-5-enoyl-CoA → hydrogen peroxide + trans-2,cis-5-tetradecadienoyl-CoA in the peroxisome. acyl-CoA oxidase (cis-tetradec-5-enoyl-CoA) (EC 1.3.3.6), encoded by POX1 [C5DLM7_LACTC].
- CoA + 3-oxo-cis-tetradec-5-enoyl-CoA → acetyl-CoA + cis-dodec-3-enoyl-CoA in the peroxisome. acetyl-CoA C-acyltransferase (cis-dodec-3-enoyl-CoA) (EC 2.3.1.16), encoded by POT1 [C5DH19_LACTC].
- H+ [endoplasmic reticulum membrane] + 3-oxotetradecanoyl-CoA [endoplasmic reticulum membrane] + NADPH [endoplasmic reticulum membrane] + 3.1928e-07 prot_C5DIE6 [cytoplasm] → NADP(+) [endoplasmic reticulum membrane] + (S)-3-hydroxytetradecanoyl-CoA [endoplasmic reticulum membrane]. B-ketoacyl-CoA reductase ((S)-3-hydroxytetradecanoyl-CoA) (No1), encoded by IFA38 [C5DIE6_LACTC].
- (S)-3-hydroxytetradecanoyl-CoA [endoplasmic reticulum membrane] + 1.382e-10 prot_C5DG93 [cytoplasm] → H2O [endoplasmic reticulum membrane] + trans-tetradec-2-enoyl-CoA [endoplasmic reticulum membrane]. B-hydroxyacyl-CoA dehydratase (trans-tetradec-2-enoyl-CoA) (No1), encoded by PHS1 [C5DG93_LACTC].
- H+ + NADPH + trans-tetradec-2-enoyl-CoA → myristoyl-CoA + NADP(+) in the endoplasmic reticulum membrane. trans-2-enoyl-CoA reductase (n-C14:0CoA) (EC 1.3.1.93), encoded by TSC13 [C5DIX6_LACTC].
- H2O [endoplasmic reticulum membrane] + trans-tetradec-2-enoyl-CoA [endoplasmic reticulum membrane] + 1.382e-10 prot_C5DG93 [cytoplasm] → (S)-3-hydroxytetradecanoyl-CoA [endoplasmic reticulum membrane]. B-hydroxyacyl-CoA dehydratase (trans-tetradec-2-enoyl-CoA) (reversible) (No1), encoded by PHS1 [C5DG93_LACTC].
- H+ [endoplasmic reticulum membrane] + 3-oxopalmitoyl-CoA [endoplasmic reticulum membrane] + NADPH [endoplasmic reticulum membrane] + 3.1928e-07 prot_C5DIE6 [cytoplasm] → NADP(+) [endoplasmic reticulum membrane] + (S)-3-hydroxypalmitoyl-CoA [endoplasmic reticulum membrane]. B-ketoacyl-CoA reductase ((S)-3-hydroxypalmitoyl-CoA) (No1), encoded by IFA38 [C5DIE6_LACTC].
- (S)-3-hydroxypalmitoyl-CoA [endoplasmic reticulum membrane] + 1.382e-10 prot_C5DG93 [cytoplasm] → H2O [endoplasmic reticulum membrane] + trans-hexadec-2-enoyl-CoA [endoplasmic reticulum membrane]. B-hydroxyacyl-CoA dehydratase (trans-hexadec-2-enoyl-CoA) (No1), encoded by PHS1 [C5DG93_LACTC].
- H+ + NADPH + trans-hexadec-2-enoyl-CoA → palmitoyl-CoA + NADP(+) in the endoplasmic reticulum membrane. trans-2-enoyl-CoA reductase (n-C16:0CoA) (EC 1.3.1.93), encoded by TSC13 [C5DIX6_LACTC].
- malonyl-CoA [endoplasmic reticulum membrane] + H+ [endoplasmic reticulum membrane] + palmitoyl-CoA [endoplasmic reticulum membrane] + 0.00010288 prot_C5DKD4 [cytoplasm] → CO2 [endoplasmic reticulum membrane] + CoA [endoplasmic reticulum membrane] + 3-oxooctadecanoyl-CoA [endoplasmic reticulum membrane]. elongase II (3-oxooctadecanoyl-CoA) (No1), encoded by ELO2 [C5DKD4_LACTC].
- H+ [endoplasmic reticulum membrane] + 3-oxooctadecanoyl-CoA [endoplasmic reticulum membrane] + NADPH [endoplasmic reticulum membrane] + 3.1928e-07 prot_C5DIE6 [cytoplasm] → NADP(+) [endoplasmic reticulum membrane] + 3-hydroxyoctadecanoyl-CoA [endoplasmic reticulum membrane]. B-ketoacyl-CoA reductase (3-hydroxyoctadecanoyl-CoA) (No1), encoded by IFA38 [C5DIE6_LACTC].
- 3-hydroxyoctadecanoyl-CoA [endoplasmic reticulum membrane] + 1.382e-10 prot_C5DG93 [cytoplasm] → H2O [endoplasmic reticulum membrane] + trans-octadec-2-enoyl-CoA [endoplasmic reticulum membrane]. B-hydroxyacyl-CoA dehydratase (trans-octadec-2-enoyl-CoA) (No1), encoded by PHS1 [C5DG93_LACTC].
- H+ + NADPH + trans-octadec-2-enoyl-CoA → stearoyl-CoA + NADP(+) in the endoplasmic reticulum membrane. trans-2-enoyl-CoA reductase (n-C18:0CoA) (EC 1.3.1.93), encoded by TSC13 [C5DIX6_LACTC].
- malonyl-CoA + H+ + stearoyl-CoA → pmet_r_2157 in the endoplasmic reticulum membrane. elongase II or III (3-oxoicosanoyl-CoA) (arm), encoded by ELO2 [C5DKD4_LACTC] or ELO3 [C5DFA8_LACTC].
- 0.00010288 prot_C5DKD4 [cytoplasm] + pmet_r_2157 [endoplasmic reticulum membrane] → CO2 [endoplasmic reticulum membrane] + CoA [endoplasmic reticulum membrane] + 3-oxoicosanoyl-CoA [endoplasmic reticulum membrane]. elongase II or III (3-oxoicosanoyl-CoA) (No1), encoded by ELO2 [C5DKD4_LACTC].
- H+ [endoplasmic reticulum membrane] + 3-oxoicosanoyl-CoA [endoplasmic reticulum membrane] + NADPH [endoplasmic reticulum membrane] + 3.1928e-07 prot_C5DIE6 [cytoplasm] → NADP(+) [endoplasmic reticulum membrane] + 3-hydroxyicosanoyl-CoA [endoplasmic reticulum membrane]. B-ketoacyl-CoA reductase (3-hydroxyicosanoyl-CoA) (No1), encoded by IFA38 [C5DIE6_LACTC].
- 3-hydroxyicosanoyl-CoA [endoplasmic reticulum membrane] + 1.382e-10 prot_C5DG93 [cytoplasm] → H2O [endoplasmic reticulum membrane] + trans-icos-2-enoyl-CoA [endoplasmic reticulum membrane]. B-hydroxyacyl-CoA dehydratase (trans-icos-2-enoyl-CoA) (No1), encoded by PHS1 [C5DG93_LACTC].
- H+ + NADPH + trans-icos-2-enoyl-CoA → icosanoyl-CoA + NADP(+) in the endoplasmic reticulum membrane. trans-2-enoyl-CoA reductase (n-C20:0CoA) (EC 1.3.1.93), encoded by TSC13 [C5DIX6_LACTC].
- malonyl-CoA + H+ + icosanoyl-CoA → pmet_r_2158 in the endoplasmic reticulum membrane. elongase II or III (3-oxodocosanoyl-CoA) (arm), encoded by ELO2 [C5DKD4_LACTC] or ELO3 [C5DFA8_LACTC].
- 0.00010288 prot_C5DKD4 [cytoplasm] + pmet_r_2158 [endoplasmic reticulum membrane] → CO2 [endoplasmic reticulum membrane] + CoA [endoplasmic reticulum membrane] + 3-oxodocosanoyl-CoA [endoplasmic reticulum membrane]. elongase II or III (3-oxodocosanoyl-CoA) (No1), encoded by ELO2 [C5DKD4_LACTC].
- H+ [endoplasmic reticulum membrane] + 3-oxodocosanoyl-CoA [endoplasmic reticulum membrane] + NADPH [endoplasmic reticulum membrane] + 3.1928e-07 prot_C5DIE6 [cytoplasm] → NADP(+) [endoplasmic reticulum membrane] + 3-hydroxydocosanoyl-CoA [endoplasmic reticulum membrane]. B-ketoacyl-CoA reductase (3-hydroxydocosanoyl-CoA) (No1), encoded by IFA38 [C5DIE6_LACTC].
- 3-hydroxydocosanoyl-CoA [endoplasmic reticulum membrane] + 1.382e-10 prot_C5DG93 [cytoplasm] → H2O [endoplasmic reticulum membrane] + trans-docos-2-enoyl-CoA [endoplasmic reticulum membrane]. B-hydroxyacyl-CoA dehydratase (trans-docos-2-enoyl-CoA) (No1), encoded by PHS1 [C5DG93_LACTC].
- H+ + NADPH + trans-docos-2-enoyl-CoA → docosanoyl-CoA + NADP(+) in the endoplasmic reticulum membrane. trans-2-enoyl-CoA reductase (n-C22:0CoA) (EC 1.3.1.93), encoded by TSC13 [C5DIX6_LACTC].
- malonyl-CoA + H+ + docosanoyl-CoA → pmet_r_2159 in the endoplasmic reticulum membrane. elongase II or III (3-oxotetracosanoyl-CoA) (arm), encoded by ELO2 [C5DKD4_LACTC] or ELO3 [C5DFA8_LACTC].
- 0.00010288 prot_C5DKD4 [cytoplasm] + pmet_r_2159 [endoplasmic reticulum membrane] → CO2 [endoplasmic reticulum membrane] + CoA [endoplasmic reticulum membrane] + 3-oxotetracosanoyl-CoA [endoplasmic reticulum membrane]. elongase II or III (3-oxotetracosanoyl-CoA) (No1), encoded by ELO2 [C5DKD4_LACTC].
- H+ [endoplasmic reticulum membrane] + 3-oxotetracosanoyl-CoA [endoplasmic reticulum membrane] + NADPH [endoplasmic reticulum membrane] + 3.1928e-07 prot_C5DIE6 [cytoplasm] → NADP(+) [endoplasmic reticulum membrane] + 3-hydroxytetracosanoyl-CoA [endoplasmic reticulum membrane]. B-ketoacyl-CoA reductase (3-hydroxytetracosanoyl-CoA) (No1), encoded by IFA38 [C5DIE6_LACTC].
- 3-hydroxytetracosanoyl-CoA [endoplasmic reticulum membrane] + 1.382e-10 prot_C5DG93 [cytoplasm] → H2O [endoplasmic reticulum membrane] + trans-tetracos-2-enoyl-CoA [endoplasmic reticulum membrane]. B-hydroxyacyl-CoA dehydratase (trans-tetracos-2-enoyl-CoA) (No1), encoded by PHS1 [C5DG93_LACTC].
- H+ + NADPH + trans-tetracos-2-enoyl-CoA → tetracosanoyl-CoA + NADP(+) in the endoplasmic reticulum membrane. trans-2-enoyl-CoA reductase (n-C24:0CoA) (EC 1.3.1.93), encoded by TSC13 [C5DIX6_LACTC].
- malonyl-CoA [endoplasmic reticulum membrane] + H+ [endoplasmic reticulum membrane] + tetracosanoyl-CoA [endoplasmic reticulum membrane] + 0.00010288 prot_C5DFA8 [cytoplasm] → CO2 [endoplasmic reticulum membrane] + CoA [endoplasmic reticulum membrane] + 3-oxohexacosanoyl-CoA [endoplasmic reticulum membrane]. elongase III (3-oxohexacosanoyl-CoA) (No1), encoded by ELO3 [C5DFA8_LACTC].
- H+ [endoplasmic reticulum membrane] + 3-oxohexacosanoyl-CoA [endoplasmic reticulum membrane] + NADPH [endoplasmic reticulum membrane] + 3.1928e-07 prot_C5DIE6 [cytoplasm] → NADP(+) [endoplasmic reticulum membrane] + (S)-3-hydroxyhexacosanoyl-CoA [endoplasmic reticulum membrane]. B-ketoacyl-CoA reductase ((S)-3-hydroxyhexacosanoyl-CoA) (No1), encoded by IFA38 [C5DIE6_LACTC].
- (S)-3-hydroxyhexacosanoyl-CoA [endoplasmic reticulum membrane] + 1.382e-10 prot_C5DG93 [cytoplasm] → H2O [endoplasmic reticulum membrane] + trans-hexacos-2-enoyl-CoA [endoplasmic reticulum membrane]. B-hydroxyacyl-CoA dehydratase (trans-hexacos-2-enoyl-CoA) (No1), encoded by PHS1 [C5DG93_LACTC].
- H+ + NADPH + trans-hexacos-2-enoyl-CoA → NADP(+) + hexacosanoyl-CoA in the endoplasmic reticulum membrane. trans-2-enoyl-CoA reductase (n-C26:0CoA) (EC 1.3.1.93), encoded by TSC13 [C5DIX6_LACTC].
- H2O [endoplasmic reticulum membrane] + trans-hexacos-2-enoyl-CoA [endoplasmic reticulum membrane] + 1.382e-10 prot_C5DG93 [cytoplasm] → (S)-3-hydroxyhexacosanoyl-CoA [endoplasmic reticulum membrane]. B-hydroxyacyl-CoA dehydratase (trans-hexacos-2-enoyl-CoA) (reversible) (No1), encoded by PHS1 [C5DG93_LACTC].
- H2O [endoplasmic reticulum membrane] + trans-tetracos-2-enoyl-CoA [endoplasmic reticulum membrane] + 1.382e-10 prot_C5DG93 [cytoplasm] → 3-hydroxytetracosanoyl-CoA [endoplasmic reticulum membrane]. B-hydroxyacyl-CoA dehydratase (trans-tetracos-2-enoyl-CoA) (reversible) (No1), encoded by PHS1 [C5DG93_LACTC].
- 0.00010288 prot_C5DFA8 [cytoplasm] + pmet_r_2159 [endoplasmic reticulum membrane] → CO2 [endoplasmic reticulum membrane] + CoA [endoplasmic reticulum membrane] + 3-oxotetracosanoyl-CoA [endoplasmic reticulum membrane]. elongase II or III (3-oxotetracosanoyl-CoA) (No2), encoded by ELO3 [C5DFA8_LACTC].
- H2O [endoplasmic reticulum membrane] + trans-docos-2-enoyl-CoA [endoplasmic reticulum membrane] + 1.382e-10 prot_C5DG93 [cytoplasm] → 3-hydroxydocosanoyl-CoA [endoplasmic reticulum membrane]. B-hydroxyacyl-CoA dehydratase (trans-docos-2-enoyl-CoA) (reversible) (No1), encoded by PHS1 [C5DG93_LACTC].
- 0.00010288 prot_C5DFA8 [cytoplasm] + pmet_r_2158 [endoplasmic reticulum membrane] → CO2 [endoplasmic reticulum membrane] + CoA [endoplasmic reticulum membrane] + 3-oxodocosanoyl-CoA [endoplasmic reticulum membrane]. elongase II or III (3-oxodocosanoyl-CoA) (No2), encoded by ELO3 [C5DFA8_LACTC].
- H2O [endoplasmic reticulum membrane] + trans-icos-2-enoyl-CoA [endoplasmic reticulum membrane] + 1.382e-10 prot_C5DG93 [cytoplasm] → 3-hydroxyicosanoyl-CoA [endoplasmic reticulum membrane]. B-hydroxyacyl-CoA dehydratase (trans-icos-2-enoyl-CoA) (reversible) (No1), encoded by PHS1 [C5DG93_LACTC].
- pmet_r_2157 [endoplasmic reticulum membrane] + 0.00010288 prot_C5DFA8 [cytoplasm] → CO2 [endoplasmic reticulum membrane] + CoA [endoplasmic reticulum membrane] + 3-oxoicosanoyl-CoA [endoplasmic reticulum membrane]. elongase II or III (3-oxoicosanoyl-CoA) (No2), encoded by ELO3 [C5DFA8_LACTC].
- H+ [endoplasmic reticulum membrane] + stearoyl-CoA [endoplasmic reticulum membrane] + oxygen [endoplasmic reticulum membrane] + NADH [endoplasmic reticulum membrane] + 0.00079365 prot_C5E2Q2 [cytoplasm] → 2 H2O [endoplasmic reticulum membrane] + NAD [endoplasmic reticulum membrane] + oleoyl-CoA [endoplasmic reticulum membrane]. stearoyl-CoA desaturase (n-C18:0CoA -> n-C18:1CoA), ER membrane (No1), encoded by OLE1 [C5E2Q2_LACTC].
- H2O [endoplasmic reticulum membrane] + trans-octadec-2-enoyl-CoA [endoplasmic reticulum membrane] + 1.382e-10 prot_C5DG93 [cytoplasm] → 3-hydroxyoctadecanoyl-CoA [endoplasmic reticulum membrane]. B-hydroxyacyl-CoA dehydratase (trans-octadec-2-enoyl-CoA) (reversible) (No1), encoded by PHS1 [C5DG93_LACTC].
- H+ [endoplasmic reticulum membrane] + palmitoyl-CoA [endoplasmic reticulum membrane] + oxygen [endoplasmic reticulum membrane] + NADH [endoplasmic reticulum membrane] + 0.00055556 prot_C5E2Q2 [cytoplasm] → 2 H2O [endoplasmic reticulum membrane] + palmitoleoyl-CoA(4-) [endoplasmic reticulum membrane] + NAD [endoplasmic reticulum membrane]. palmitoyl-CoA desaturase (n-C16:0CoA -> n-C16:1CoA), ER membrane (No1), encoded by OLE1 [C5E2Q2_LACTC].
- H2O [endoplasmic reticulum membrane] + trans-hexadec-2-enoyl-CoA [endoplasmic reticulum membrane] + 1.382e-10 prot_C5DG93 [cytoplasm] → (S)-3-hydroxypalmitoyl-CoA [endoplasmic reticulum membrane]. B-hydroxyacyl-CoA dehydratase (trans-hexadec-2-enoyl-CoA) (reversible) (No1), encoded by PHS1 [C5DG93_LACTC].